Pathway: Pentose and glucuronate interconversions - Pungitius pungitius (ninespine stickleback)
KEGG pathway ppug00040
Organism: Pungitius pungitius (ninespine stickleback) (Eukaryotes > Animals > Fishes > other Teleostei)
Genes are placed on KEGG's reference pathway by orthology. The organism may not use every step.
Class: Metabolism > Carbohydrate metabolism

Glucuronate pathway (uronate pathway) (module M00014, complete in this genome)
1. UDP-glucose <=> UDP-glucuronate. UDP-glucose + H2O + 2 NAD+ <=> UDP-glucuronate + 2 NADH + 2 H+ (R00286, EC 1.1.1.22). Catalysed by UDPglucose 6-dehydrogenase: ugdh (119217819).
2. UDP-glucuronate <=> beta-D-Glucuronoside. UDP-glucuronate + ROH <=> UDP + beta-D-Glucuronoside (R01383, EC 2.4.1.17). Catalysed by glucuronosyltransferase: 119195166, 119195203, ugt5g1 (119199185), 119224853, 119225140.
3. beta-D-Glucuronoside => D-Glucuronate. H2O + beta-D-Glucuronoside <=> D-Glucuronate + Alcohol (R01478, EC 3.2.1.31). Catalysed by beta-glucuronidase: gusb (119215731); klotho: kl (119215199).
4. D-Glucuronate <=> L-Gulonate. L-Gulonate + NADP+ <=> D-Glucuronate + NADPH + H+ (R01481, EC 1.1.1.2). Catalysed by alcohol dehydrogenase (NADP+): akr1a1b (119216186), akr1a1a (119224491).
5. L-Gulonate <=> 3-Dehydro-L-gulonate. L-Gulonate + NAD+ <=> 3-Dehydro-L-gulonate + NADH + H+ (R02640, EC 1.1.1.45). Catalysed by L-gulonate 3-dehydrogenase: cryl1 (119229346).
6. 3-Dehydro-L-gulonate <=> L-Xylulose. Reaction R01905. No gene is listed for this step.
7. L-Xylulose <=> Xylitol. Xylitol + NADP+ <=> L-Xylulose + NADPH + H+ (R01904, EC 1.1.1.10). Catalysed by L-xylulose reductase: dcxr (119213369).
8. Xylitol <=> D-Xylulose. Xylitol + NAD+ <=> D-Xylulose + NADH + H+ (R01896, EC 1.1.1.14). Catalysed by L-iditol 2-dehydrogenase: sord (119226384).
9. D-Xylulose <=> D-Xylulose 5-phosphate. ATP + D-Xylulose <=> ADP + D-Xylulose 5-phosphate (R01639, EC 2.7.1.17). Catalysed by xylulokinase: xylb (119198331).

Further reactions
* D-Glucose 1-phosphate => UDP-glucose. UTP + D-Glucose 1-phosphate <=> Diphosphate + UDP-glucose (R00289, EC 2.7.7.9). Catalysed by UTP--glucose-1-phosphate uridylyltransferase: ugp2b (119213856), 119217933.
* D-Glucuronate <=> D-Glucuronate 1-phosphate. ATP + D-Glucuronate <=> ADP + D-Glucuronate 1-phosphate (R01476, EC 2.7.1.43). Catalysed by glucuronokinase: gkup (119216818).
* Xylitol <=> D-Xylose. Xylitol + NADP+ <=> D-Xylose + NADPH + H+ (R01431, EC 1.1.1.21). Catalysed by aldehyde reductase: 119211081.
* D-Xylose => D-Xylonolactone. D-Xylose + NADP+ <=> D-Xylonolactone + NADPH + H+ (R01430, EC 1.1.1.179). Catalysed by dihydrodiol dehydrogenase / D-xylose 1-dehydrogenase (NADP): dhdh.2 (119226428).
* D-Xylose <=> D-Xylulose (R01432, EC 5.3.1.5). Catalysed by xylose isomerase: 119197709.
* D-Ribulose 5-phosphate <=> D-Xylulose 5-phosphate (R01529, EC 5.1.3.1). Catalysed by ribulose-phosphate 3-epimerase: rpe (119229260).
* D-Ribulose <=> D-Ribulose 5-phosphate. ATP + D-Ribulose <=> ADP + D-Ribulose 5-phosphate (R01526, EC 2.7.1.47). Catalysed by D-ribulokinase: fggy (119209711).
* L-Arabitol <=> L-Arabinose. L-Arabitol + NAD+ <=> L-Arabinose + NADH + H+ (R01758, EC 1.1.1.21). Catalysed by aldehyde reductase: 119211081.
* L-Arabitol <=> L-Arabinose. L-Arabitol + NADP+ <=> L-Arabinose + NADPH + H+ (R01759, EC 1.1.1.21). Catalysed by aldehyde reductase: 119211081.
* D-Ribitol 5-phosphate <=> CDP-ribitol. CTP + D-Ribitol 5-phosphate <=> Diphosphate + CDP-ribitol (R02921, EC 2.7.7.40). Catalysed by D-ribitol-5-phosphate cytidylyltransferase: crppa (119198001).

Modules complete in this genome
* Glucuronate pathway (uronate pathway) (M00014)
